CDP-diacylglycerol biosynthesis in Anaerocolumna chitinilytica

Class: Phospholipid metabolism. Proteins placed by automatic annotation (unreviewed entries).

Sub-pathway: CDP-diacylglycerol from sn-glycerol 3-phosphate
Step 3 of 3: phosphatidate cytidylyltransferase (EC 2.7.7.41). Genes: bsdcttw_32940 (A0A7I8DPC9)
  a 1,2-diacyl-sn-glycero-3-phosphate + CTP + H(+) = a CDP-1,2-diacyl-sn-glycerol + diphosphate [RHEA:16229]
